RNA biosynthesis > transcriptional regulation > transcriptional repression > transcriptional repressor (AITR)
Physcomitrium patens, MapMan bin assignment (MapMan store resource 542)

Identifier: 15.5.51.8
Parent bin: RNA biosynthesis > transcriptional regulation > transcriptional repression

Genes assigned to this bin (4):
pp3c11_8450v3.1 pp3c7_20380v3.1 pp3c7_18640v3.1 pp3c11_8920v3.1
